L-methionine biosynthesis via salvage pathway in Streptomyces carminius

Class: Amino-acid biosynthesis. Proteins placed by automatic annotation (unreviewed entries).

Sub-pathway: L-methionine from S-methyl-5-thio-alpha-D-ribose 1-phosphate
Step 1 of 6: S-methyl-5-thioribose-1-phosphate isomerase (EC 5.3.1.23). Genes: mtnA (CUT44_27150, A0A2M8LPW7)
  5-(methylsulfanyl)-alpha-D-ribose 1-phosphate = 5-(methylsulfanyl)-D-ribulose 1-phosphate [RHEA:19989]
